# RNA biosynthesis > RNA polymerase II-dependent transcription > transcription initiation > TATA box-binding protein (TBP) regulation > TBP-associated factor (MOT1)

Organism: Aquilegia oxysepala
Source: MapMan bin assignment (PLAZA 5.0)

Genes assigned to this bin (1):
- Aqoxy7G00075

Identifier: 15.3.3.6.2
Parent bin: RNA biosynthesis > RNA polymerase II-dependent transcription > transcription initiation > TATA box-binding protein (TBP) regulation
